Organism: Solanum lycopersicum
Source: MapMan bin assignment (PLAZA 5.0)

Genes assigned to this bin (23):
- LOC101258142 (GATA transcription factor 12)
- LOC101268621 (GATA transcription factor 4-like)
- LOC101265416 (GATA transcription factor 16-like)
- LOC101266030 (GATA transcription factor 15-like)
- Solyc12g008830.3
- Solyc02g084590.4
- Solyc05g053500.4
- LOC101249335 (GATA transcription factor 5-like)
- LOC101258225 (GATA transcription factor 19)
- Solyc01g060490.4
- Solyc09g091250.4
- LOC101266764 (GATA transcription factor 16)
- LOC101261657 (uncharacterized LOC101261657)
- LOC101260878 (GATA transcription factor 5)
- Solyc11g069510.3
- LOC101251289 (GATA transcription factor 8-like)
- LOC101267350 (GATA transcription factor 4)
- LOC101251496 (GATA transcription factor 12)
- LOC101262132 (GATA transcription factor 16)
- Solyc02g062760.4
- LOC101258380 (GATA transcription factor 11-like)
- LOC101250294 (GATA transcription factor 8)
- Solyc02g062380.3

MapMan bin: RNA biosynthesis > transcriptional regulation > C2C2 transcription factor superfamily > GATA trancription factor families > transcription factor (A/B-GATA)
Identifier: 15.5.1.3.1
Parent bin: RNA biosynthesis > transcriptional regulation > C2C2 transcription factor superfamily > GATA trancription factor families
